TRNA-queuosine biosynthesis in Alteromonas marina

Class: tRNA modification. Proteins placed by automatic annotation (unreviewed entries).

Member: preQ1 synthase (EC 1.7.1.13). Genes: queF (RJ41_16980, A0A0B3Y0L7)
  7-aminomethyl-7-carbaguanine + 2 NADP(+) = 7-cyano-7-carbaguanine + 2 NADPH + 3 H(+) [RHEA:13409]
Member: tRNA-guanosine(34) preQ1 transglycosylase (EC 2.4.2.29). Genes: tgt (RJ41_05835, A0A0B3YHL8)
  7-aminomethyl-7-carbaguanine + guanosine(34) in tRNA = 7-aminomethyl-7-carbaguanosine(34) in tRNA + guanine [RHEA:24104]
Member: S-adenosylmethionine:tRNA ribosyltransferase-isomerase (EC 2.4.99.17). Genes: queA (RJ41_05840, A0A0B3YAI7)
  7-aminomethyl-7-carbaguanosine(34) in tRNA + S-adenosyl-L-methionine = epoxyqueuosine(34) in tRNA + adenine + L-methionine + 2 H(+) [RHEA:32155]
Member: epoxyqueuosine reductase (EC 1.17.99.6). Genes: queG (RJ41_13710, A0A0B3Z1D4)
  epoxyqueuosine(34) in tRNA + AH2 = queuosine(34) in tRNA + A + H2O [RHEA:32159]
